Nucleotides in Nitrosomonas eutropha C91
Subsystem of EMBL GEMs Nitrosomonas eutropha C91, a genome-scale metabolic model of Nitrosomonas eutropha C91. It holds 3 reactions and 3 genes.
The model file names no subsystems; reactions are grouped by the subsystem or pathway that their identifiers have in BiGG, VMH, KEGG or MetaCyc, so a group may be only a fragment of its pathway.

1. Adenylate kinase
   CMP + CTP <=> 2 CDP  (cytosol)
   Genes: WP_041353442.1

2. Adenylate kinase
   CTP + DCMP <=> CDP + DCDP  (cytosol)
   Genes: WP_041353442.1

3. Sulfate adenylyltransferase, EC 2.7.7.4
   ATP + H+ + Sulfate => Adenosine 5'-phosphosulfate + Diphosphate  (cytosol)
   Genes: WP_011634264.1 and WP_049753156.1